A KEGG organism pathway
Organism: Australozyma saopauloensis (Eukaryotes > Fungi > Ascomycetes > Pichiomycetes)
Genes are placed on KEGG's reference pathway by orthology. The organism may not use every step.

Interactions and regulation (reference wiring, genes placed by orthology):
  The complex of SGS1 + NCE4 + PUMCH_001392 binds RFA1/RFA2.

Genes:
  REV3 (88174845): DNA polymerase zeta [K02350; EC 2.7.7.7]
  PUMCH_001392 (88172457): DNA topoisomerase III [K03165; EC 5.6.2.1]
  RAD32 (88175499): DNA polymerase eta [K03509; EC 2.7.7.7]
  PUMCH_000573 (88171642): DNA repair protein REV1 [K03515; EC 2.7.7.-]
  RAD51 (88174779): DNA repair protein RAD51 [K04482]
  RFA1 (88175281): replication factor A1 [K07466]
  MLH1 (88171906): DNA mismatch repair protein MLH1 [K08734]
  PUMCH_002154 (88173219): crossover junction endonuclease MUS81 [K08991; EC 3.1.22.-]
  RFA2 (88173047): replication factor A2 [K10739]
  RAD1 (88175488): DNA excision repair protein ERCC-4 [K10848; EC 3.1.-.-]
  PMS1 (88176029): DNA mismatch repair protein PMS2 [K10858]
  SGS1 (88173647): bloom syndrome protein [K10901; EC 5.6.2.4]
  PUMCH_002081 (88173146): telomere length regulation protein [K11137]
  PUMCH_004075 (88175137): centromere protein S [K11511]
  PUMCH_004074 (88175136): WD repeat-containing protein 48 [K15361]
  NCE4 (88175489): RecQ-mediated genome instability protein 1 [K15364]

This pathway is Fanconi anemia pathway - Australozyma saopauloensis.
KEGG pathway asau03460
Class: Genetic Information Processing > Replication and repair

The Fanconi anemia pathway is required for the efficient repair of damaged DNA, especially interstrand cross-links (ICLs). DNA ICL is directly recognized by FANCM and associated proteins, that recruit the FA core complex. The FA core complex monoubiquitinates FANCD2 and FANCI. The monoubiquitinated FANCD2/FANCI becomes an active form and interacts with a series of DNA repair proteins and facilitates downstream repair pathways. Fanconi anemia is caused by mutations in one of at least 13 FA genes and is characterized by congenital growth abnormalities, bone marrow failure and cancer predisposition.
